Metabolic network rhea_CLOBH of Clostridium botulinum (strain Hall / ATCC 3502 / NCTC 13319 / Type A): one group of reactions.

- hydroxymethylbilane synthase: hydroxymethylbilane + 4 NH4(+) <=> 4 porphobilinogen + H2O [generic compartment 1]. Genes: CBO0920
- thiamine phosphate synthase: 4-amino-2-methyl-5-(diphosphooxymethyl)pyrimidine + 2 H(+) + 2-(2-carboxy-4-methylthiazol-5-yl)ethyl phosphate <=> diphosphate + CO2 + thiamine phosphate [generic compartment 1]. Genes: CBO0449
- 6,7-dimethyl-8-ribityllumazine synthase: 6,7-dimethyl-8-(1-D-ribityl)lumazine + H(+) + phosphate + 2 H2O <=> 5-amino-6-(D-ribitylamino)uracil + (2S)-2-hydroxy-3-oxobutyl phosphate [generic compartment 1]. Genes: CBO2863
- tRNA dimethylallyltransferase: adenosine(37) in tRNA + dimethylallyl diphosphate <=> N(6)-dimethylallyladenosine(37) in tRNA + diphosphate [generic compartment 1]. Genes: CBO1798
- phosphatidylglycerol--prolipoprotein diacylglyceryl transferase: L-cysteinyl-[prolipoprotein] + a 1,2-diacyl-sn-glycero-3-phospho-(1'-sn-glycerol) <=> an S-1,2-diacyl-sn-glyceryl-L-cysteinyl-[prolipoprotein] + sn-glycerol 1-phosphate [generic compartment 1]. Genes: CBO3209
- thiamine phosphate synthase: 4-amino-2-methyl-5-(diphosphooxymethyl)pyrimidine + H(+) + 4-methyl-5-(2-phosphooxyethyl)-thiazole <=> diphosphate + thiamine phosphate [generic compartment 1]. Genes: CBO0449
- thiamine phosphate synthase: 4-amino-2-methyl-5-(diphosphooxymethyl)pyrimidine + 2-[(2R,5Z)-2-carboxy-4-methylthiazol-5(2H)-ylidene]ethyl phosphate + 2 H(+) <=> diphosphate + CO2 + thiamine phosphate [generic compartment 1]. Genes: CBO0449
- methionine adenosyltransferase: diphosphate + S-adenosyl-L-methionine + phosphate <=> ATP + L-methionine + H2O [generic compartment 1]. Genes: CBO0168

Group: Transferases: transferring alkyl or aryl groups, other than methyl groups (EC 2.5)
